Folate biosynthesis in Paucibacter KCTC 42545

Genome GCF_001477625.1 (Betaproteobacteria); 8 of 9 orthologous groups present.

- FolE, GTP cyclohydrolase I (COG0302; EC 3.5.4.16): AT984_RS16340 (WP_058721009.1, 240 aa)
  GTP + H2O = 7,8-dihydroneopterin 3'-triphosphate + formate + H(+)
- FolE2, GTP cyclohydrolase II (COG1469; EC 3.5.4.16): AT984_RS03840 (WP_058718982.1, 265 aa)
  GTP + H2O = 7,8-dihydroneopterin 3'-triphosphate + formate + H(+)
- NIF3, GTP cyclohydrolase II (COG0327; EC 3.5.4.16): AT984_RS13845 (WP_058720590.1, 249 aa)
  GTP + H2O = 7,8-dihydroneopterin 3'-triphosphate + formate + H(+)
- FolB, Dihydroneopterin aldolase (COG1539; EC 4.1.2.25): AT984_RS23360 (WP_058721997.1, 122 aa)
  7,8-dihydroneopterin = 6-hydroxymethyl-7,8-dihydropterin + glycolaldehyde
- FolK, 7,8-dihydro-6-hydroxymethylpterin-pyrophosphokinase (COG0801; EC 2.7.6.3): AT984_RS10220 (WP_082679930.1, 187 aa)
  6-hydroxymethyl-7,8-dihydropterin + ATP = (7,8-dihydropterin-6-yl)methyl diphosphate + AMP + H(+)
- FolP, Dihydropteroate synthase (COG0294; EC 2.5.1.15): AT984_RS06705 (WP_058719428.1, 279 aa)
  (7,8-dihydropterin-6-yl)methyl diphosphate + 4-aminobenzoate = 7,8-dihydropteroate + diphosphate
- FolC, Folylpolyglutamate synthase/Dihydrofolate synthase (COG0285; EC 6.3.2.12;EC 6.3.2.17): AT984_RS09050 (WP_058719814.1, 433 aa)
  7,8-dihydropteroate + L-glutamate + ATP = 7,8-dihydrofolate + ADP + phosphate + H(+); (6S)-5,6,7,8-tetrahydrofolyl-(gamma-L-Glu)(n) + L-glutamate + ATP = (6S)-5,6,7,8-tetrahydrofolyl-(gamma-L-Glu)(n+1) + ADP + phosphate + H(+)
- FolA, Dihydrofolate reductase (COG0262; EC 1.5.1.3): AT984_RS08555 (WP_058719734.1, 169 aa)
  (6S)-5,6,7,8-tetrahydrofolate + NADP(+) = 7,8-dihydrofolate + NADPH + H(+)
Not found in this genome: PhoA (COG1785)
